A KEGG organism pathway
Organism: Xenorhabdus stockiae (Prokaryotes > Bacteria > Enterobacteria > Xenorhabdus)
Genes are placed on KEGG's reference pathway by orthology. The organism may not use every step.
Only part of this genome's gene assignments is listed here.

## Reactions
* L-Tryptophan => Indole. L-Tryptophan + H2O <=> Indole + Pyruvate + Ammonia (R00673, EC 4.1.99.1). Catalysed by tryptophanase: tnaA (AB0856_001814).
* 3-Indoleacetonitrile => Indole-3-acetate. 3-Indoleacetonitrile + 2 H2O <=> Indole-3-acetate + Ammonia (R03093, EC 3.5.5.1). Catalysed by nitrilase: AB0856_001793.
* 2-Oxoadipate => Glutaryl-CoA. 2-Oxoadipate + CoA + NAD+ <=> Glutaryl-CoA + CO2 + NADH + H+ (R01933, EC 1.2.1.-). Catalysed by dihydrolipoyl dehydrogenase: lpdA (AB0856_000997); 2-oxoglutarate dehydrogenase E2 component (dihydrolipoamide succinyltransferase): odhB (AB0856_002862).
* Crotonoyl-CoA => (S)-3-Hydroxybutanoyl-CoA. (S)-3-Hydroxybutanoyl-CoA <=> Crotonoyl-CoA + H2O (R03026, EC 4.2.1.17). Catalysed by 3-hydroxyacyl-CoA dehydrogenase / enoyl-CoA hydratase / 3-hydroxybutyryl-CoA epimerase: fadJ (AB0856_001278); 3-hydroxyacyl-CoA dehydrogenase / enoyl-CoA hydratase / 3-hydroxybutyryl-CoA epimerase / enoyl-CoA isomerase: fadB (AB0856_000773).
* (S)-3-Hydroxybutanoyl-CoA => Acetoacetyl-CoA. (S)-3-Hydroxybutanoyl-CoA + NAD+ <=> Acetoacetyl-CoA + NADH + H+ (R01975, EC 1.1.1.35). Catalysed by 3-hydroxyacyl-CoA dehydrogenase / enoyl-CoA hydratase / 3-hydroxybutyryl-CoA epimerase: fadJ; 3-hydroxyacyl-CoA dehydrogenase / enoyl-CoA hydratase / 3-hydroxybutyryl-CoA epimerase / enoyl-CoA isomerase: fadB.

The pathway described above: Tryptophan metabolism - Xenorhabdus stockiae
KEGG pathway xsk00380
Class: Metabolism > Amino acid metabolism
